A KEGG organism pathway
Organism: Neisseria arctica (Prokaryotes > Bacteria > Betaproteobacteria > Neisseria)
The steps and any description are KEGG's general ones. This genome's genes are matched to them by orthology.

[Reaction sequence 1]
Step 1: L-Aspartate => 4-Phospho-L-aspartate. ATP + L-Aspartate <=> ADP + 4-Phospho-L-aspartate (R00480, EC 2.7.2.4). Catalysed by aspartate kinase: LVJ86_09400.
Step 2: 4-Phospho-L-aspartate => L-Aspartate 4-semialdehyde. L-Aspartate 4-semialdehyde + Orthophosphate + NADP+ <=> 4-Phospho-L-aspartate + NADPH + H+ (R02291, EC 1.2.1.11). Catalysed by aspartate-semialdehyde dehydrogenase: asd (LVJ86_09700).
Step 3: L-Aspartate 4-semialdehyde <=> L-Homoserine. L-Homoserine + NAD+ <=> L-Aspartate 4-semialdehyde + NADH + H+ (R01773, EC 1.1.1.3). Catalysed by homoserine dehydrogenase: LVJ86_04950. Alternatively: L-Homoserine + NADP+ <=> L-Aspartate 4-semialdehyde + NADPH + H+ (R01775, EC 1.1.1.3). Catalysed by homoserine dehydrogenase: LVJ86_04950.
Step 4: L-Homoserine => O-Phospho-L-homoserine. ATP + L-Homoserine <=> ADP + O-Phospho-L-homoserine (R01771, EC 2.7.1.39). Catalysed by homoserine kinase type II: thrB (LVJ86_08895).
Step 5: O-Phospho-L-homoserine => L-Threonine. O-Phospho-L-homoserine + H2O <=> L-Threonine + Orthophosphate (R01466, EC 4.2.3.1). Catalysed by threonine synthase: thrC (LVJ86_07970).

[Reaction sequence 2]
Step 1: Choline => Betaine aldehyde. Choline + Acceptor <=> Betaine aldehyde + Reduced acceptor (R01025, EC 1.1.99.1). Catalysed by choline dehydrogenase: betA (LVJ86_07990).
Step 2: Betaine aldehyde => Betaine. Betaine aldehyde + NAD+ + H2O <=> Betaine + NADH + 2 H+ (R02565, EC 1.2.1.8). Catalysed by betaine-aldehyde dehydrogenase: betB (LVJ86_07985), LVJ86_02975. Alternatively: Betaine aldehyde + NADP+ + H2O <=> Betaine + NADPH + 2 H+ (R02566, EC 1.2.1.8). Catalysed by betaine-aldehyde dehydrogenase: betB, LVJ86_02975.

[Reaction sequence 3]
Step 1: Glycine + Lipoylprotein <=> [Protein]-S8-aminomethyldihydrolipoyllysine + CO2 (R03425, EC 1.4.4.2). Catalysed by glycine cleavage system P protein (glycine dehydrogenase): gcvP (LVJ86_09145).
Step 2: [Protein]-S8-aminomethyldihydrolipoyllysine + Tetrahydrofolate <=> Dihydrolipoylprotein + 5,10-Methylenetetrahydrofolate + Ammonia (R04125, EC 2.1.2.10). Catalysed by glycine cleavage system T protein (aminomethyltransferase): gcvT (LVJ86_09175).
Step 3: Dihydrolipoylprotein => Lipoylprotein. Dihydrolipoylprotein + NAD+ <=> Lipoylprotein + NADH + H+ (R03815, EC 1.8.1.4). Catalysed by dihydrolipoyl dehydrogenase: LVJ86_02675, lpdA (LVJ86_04095), lpdA (LVJ86_05120).
Step 4: From the substrate of step 2: Glycine + Tetrahydrofolate => Ammonia + 5,10-Methylenetetrahydrofolate. Glycine + Tetrahydrofolate + NAD+ <=> 5,10-Methylenetetrahydrofolate + Ammonia + CO2 + NADH + H+ (R01221, EC 1.4.1.27). Catalysed by glycine cleavage system P protein (glycine dehydrogenase): gcvP; dihydrolipoyl dehydrogenase: LVJ86_02675, lpdA; glycine cleavage system T protein (aminomethyltransferase): gcvT; glycine cleavage system H protein: gcvH (LVJ86_09165).

[Reaction sequence 4 (genes listed for only part of it)]
Step 1: 3-Phospho-D-glycerate <=> 3-Phosphonooxypyruvate. Reaction R01513. No gene is listed for this step.
Step 2: 3-Phosphonooxypyruvate <=> O-Phospho-L-serine. O-Phospho-L-serine + 2-Oxoglutarate <=> 3-Phosphonooxypyruvate + L-Glutamate (R04173, EC 2.6.1.52). Catalysed by phosphoserine aminotransferase: serC (LVJ86_01910).
Step 3: O-Phospho-L-serine => L-Serine. O-Phospho-L-serine + H2O <=> L-Serine + Orthophosphate (R00582, EC 3.1.3.3). Catalysed by phosphoserine phosphatase: serB (LVJ86_01860).

[Further reactions]
- Glycine <=> L-Serine. 5,10-Methylenetetrahydrofolate + Glycine + H2O <=> Tetrahydrofolate + L-Serine (R00945, EC 2.1.2.1). Catalysed by glycine hydroxymethyltransferase: LVJ86_06240.
- L-Serine => Pyruvate. L-Serine <=> Pyruvate + Ammonia (R00220, EC 4.3.1.17, 4.3.1.19). Catalysed by L-serine dehydratase: LVJ86_10445; threonine dehydratase: ilvA (LVJ86_07530).
- L-Threonine <=> Glycine. L-Threonine <=> Glycine + Acetaldehyde (R00751, EC 4.1.2.48). Catalysed by threonine aldolase: LVJ86_05675.
- Glycine <=> L-Allothreonine. L-Allothreonine <=> Glycine + Acetaldehyde (R06171, EC 4.1.2.48). Catalysed by threonine aldolase: LVJ86_05675.
- L-Allothreonine => L-2-Amino-3-oxobutanoic acid. L-Allothreonine + NADP+ <=> L-2-Amino-3-oxobutanoic acid + NADPH + H+ (R10851, EC 1.1.1.381). Catalysed by 3-hydroxy acid dehydrogenase / malonic semialdehyde reductase: LVJ86_02185.
- L-Threonine => 2-Oxobutanoate. L-Threonine <=> 2-Oxobutanoate + Ammonia (R00996, EC 4.3.1.19). Catalysed by threonine dehydratase: ilvA.
- L-Serine <=> D-Serine (R00589, EC 5.1.1.10). Catalysed by amino-acid racemase: LVJ86_09160; amino-acid racemase: alr (LVJ86_00960).
- D-Serine <=> Pyruvate. D-Serine <=> Pyruvate + Ammonia (R00221, EC 4.3.1.18). Catalysed by D-serine dehydratase: LVJ86_10525.
- L-Serine => Phosphatidylserine. CDP-diacylglycerol + L-Serine <=> CMP + Phosphatidylserine (R01800, EC 2.7.8.8). Catalysed by CDP-diacylglycerol---serine O-phosphatidyltransferase: pssA (LVJ86_09210).
- L-Serine => L-Tryptophan. L-Serine + Indoleglycerol phosphate <=> L-Tryptophan + D-Glyceraldehyde 3-phosphate + H2O (R02722, EC 4.2.1.20). Catalysed by tryptophan synthase alpha chain: trpA (LVJ86_08970); tryptophan synthase beta chain: trpB (LVJ86_07110), trpB (LVJ86_09425).
- D-Glycerate <=> Hydroxypyruvate. D-Glycerate + NAD+ <=> Hydroxypyruvate + NADH + H+ (R01388, EC 1.1.1.29). Catalysed by glycerate dehydrogenase: LVJ86_10915.
- D-Glycerate => 2-Phospho-D-glycerate. D-Glycerate + ATP <=> 2-Phospho-D-glycerate + ADP (R08572, EC 2.7.1.165). Catalysed by glycerate 2-kinase: LVJ86_06870.
- 2-Phospho-D-glycerate <=> 3-Phospho-D-glycerate (R01518, EC 5.4.2.11). Catalysed by 2,3-bisphosphoglycerate-dependent phosphoglycerate mutase: LVJ86_10245.

Name of this pathway: Glycine, serine and threonine metabolism - Neisseria arctica
KEGG pathway naw00260
Class: Metabolism > Amino acid metabolism

[Modules complete in this genome]
- Threonine biosynthesis, aspartate => homoserine => threonine (M00018)
- Betaine biosynthesis, choline => betaine (M00555)
- Glycine cleavage system (M00621)
